Organism: Bradyrhizobium uaiense. Proteins placed by automatic annotation (unreviewed entries).

Sub-pathway: 2-amino-4-hydroxy-6-hydroxymethyl-7,8-dihydropteridine diphosphate from 7,8-dihydroneopterin triphosphate
Step 3 of 4: dihydroneopterin aldolase (EC 4.1.2.25). Genes: folB (FNJ47_23765, A0A6P1BME1)
  7,8-dihydroneopterin = 6-hydroxymethyl-7,8-dihydropterin + glycolaldehyde [RHEA:10540]

Sub-pathway: 7,8-dihydrofolate from 2-amino-4-hydroxy-6-hydroxymethyl-7,8-dihydropteridine diphosphate and 4-aminobenzoate
Step 1 of 2: dihydropteroate synthase (EC 2.5.1.15). Genes: folP (FNJ47_23770, A0A6P1BKJ5)
  (7,8-dihydropterin-6-yl)methyl diphosphate + 4-aminobenzoate = 7,8-dihydropteroate + diphosphate [RHEA:19949]
Step 2 of 2: tetrahydrofolate synthase (EC 6.3.2.17); dihydrofolate synthase (EC 6.3.2.12). Genes: FNJ47_14405 (A0A6P1BEW7)
  (6S)-5,6,7,8-tetrahydrofolyl-(gamma-L-Glu)(n) + L-glutamate + ATP = (6S)-5,6,7,8-tetrahydrofolyl-(gamma-L-Glu)(n+1) + ADP + phosphate + H(+) [RHEA:10580]
  7,8-dihydropteroate + L-glutamate + ATP = 7,8-dihydrofolate + ADP + phosphate + H(+) [RHEA:23584]
  10-formyltetrahydrofolyl-(gamma-L-Glu)(n) + L-glutamate + ATP = 10-formyltetrahydrofolyl-(gamma-L-Glu)(n+1) + ADP + phosphate + H(+) [RHEA:51904]
  (6R)-5,10-methylenetetrahydrofolyl-(gamma-L-Glu)(n) + L-glutamate + ATP = (6R)-5,10-methylenetetrahydrofolyl-(gamma-L-Glu)(n+1) + ADP + phosphate + H(+) [RHEA:51912]

Sub-pathway: 5,6,7,8-tetrahydrofolate from 7,8-dihydrofolate
Step 1 of 1: dihydrofolate reductase (EC 1.5.1.3). Genes: FNJ47_18825 (A0A6P1BHU9)
  (6S)-5,6,7,8-tetrahydrofolate + NADP(+) = 7,8-dihydrofolate + NADPH + H(+) [RHEA:15009]

Not placed at a step:
Other members. Genes: folK (FNJ47_23760, A0A6P1BMC5)

Pathway: tetrahydrofolate biosynthesis (cofactor biosynthesis) in Bradyrhizobium uaiense.
